DNA replication in Gordonia effusa NBRC 100432

Class: Genetic information processing. Proteins placed by automatic annotation (unreviewed entries).

Member: ribonucleoside-diphosphate reductase (EC 1.17.4.1). Genes: nrdF (GOEFS_132_00710, H0R6Y9), nrdE (GOEFS_132_00750, H0R6Z3)
  a 2'-deoxyribonucleoside 5'-diphosphate + [thioredoxin]-disulfide + H2O = a ribonucleoside 5'-diphosphate + [thioredoxin]-dithiol [RHEA:23252]
